A KEGG organism pathway
Organism: Mycobacterium kansasii ATCC 12478 (Prokaryotes > Bacteria > Actinomycetota > Mycobacterium)
Projected from a reference pathway through KEGG orthologs, so not all of it need apply to this organism.
Only part of this genome's gene assignments is listed here.

## Reaction sequence 1 (genes listed for only part of it)
Step 1: GTP => 2,5-Diamino-6-(5-phospho-D-ribosylamino)pyrimidin-4(3H)-one. GTP + 4 H2O <=> Formate + 2,5-Diamino-6-(5-phospho-D-ribosylamino)pyrimidin-4(3H)-one + 2 Orthophosphate (R00425, EC 3.5.4.25). Catalysed by 3,4-dihydroxy 2-butanone 4-phosphate synthase / GTP cyclohydrolase II: MKAN_26750.
Step 2: 2,5-Diamino-6-(5-phospho-D-ribosylamino)pyrimidin-4(3H)-one => 5-Amino-6-(5'-phosphoribosylamino)uracil. 2,5-Diamino-6-(5-phospho-D-ribosylamino)pyrimidin-4(3H)-one + H2O <=> 5-Amino-6-(5'-phosphoribosylamino)uracil + Ammonia (R03459, EC 3.5.4.26). Catalysed by diaminohydroxyphosphoribosylaminopyrimidine deaminase / 5-amino-6-(5-phosphoribosylamino)uracil reductase: MKAN_26730.
Step 3: 5-Amino-6-(5'-phosphoribosylamino)uracil => 5-Amino-6-(5'-phospho-D-ribitylamino)uracil. 5-Amino-6-(5'-phospho-D-ribitylamino)uracil + NADP+ <=> 5-Amino-6-(5'-phosphoribosylamino)uracil + NADPH + H+ (R03458, EC 1.1.1.193). Catalysed by diaminohydroxyphosphoribosylaminopyrimidine deaminase / 5-amino-6-(5-phosphoribosylamino)uracil reductase: MKAN_26730.
Step 4: 5-Amino-6-(5'-phospho-D-ribitylamino)uracil => 5-Amino-6-(1-D-ribitylamino)uracil. Reaction R07280.
Step 5: New starting compound: D-Ribulose 5-phosphate => L-3,4-Dihydroxybutan-2-one 4-phosphate. D-Ribulose 5-phosphate <=> L-3,4-Dihydroxybutan-2-one 4-phosphate + Formate (R07281, EC 4.1.99.12). Catalysed by 3,4-dihydroxy 2-butanone 4-phosphate synthase / GTP cyclohydrolase II: MKAN_26750.
Step 6: 5-Amino-6-(1-D-ribitylamino)uracil + L-3,4-Dihydroxybutan-2-one 4-phosphate => 6,7-Dimethyl-8-(D-ribityl)lumazine. 5-Amino-6-(1-D-ribitylamino)uracil + L-3,4-Dihydroxybutan-2-one 4-phosphate <=> 6,7-Dimethyl-8-(D-ribityl)lumazine + 2 H2O + Orthophosphate (R04457, EC 2.5.1.78). Catalysed by 6,7-dimethyl-8-ribityllumazine synthase: MKAN_26755.
Step 7: 6,7-Dimethyl-8-(D-ribityl)lumazine => Riboflavin. 2 6,7-Dimethyl-8-(D-ribityl)lumazine <=> Riboflavin + 5-Amino-6-(1-D-ribitylamino)uracil (R00066, EC 2.5.1.9). Catalysed by riboflavin synthase: MKAN_26745.
Step 8: Riboflavin => FMN. ATP + Riboflavin <=> ADP + FMN (R00549, EC 2.7.1.26). Catalysed by riboflavin kinase / FMN adenylyltransferase: MKAN_24940.
Step 9: FMN => FAD. ATP + FMN <=> Diphosphate + FAD (R00161, EC 2.7.7.2). Catalysed by riboflavin kinase / FMN adenylyltransferase: MKAN_24940.

## Further reactions
- Reduced FMN => Dimethylbenzimidazole. Reduced FMN + Oxygen <=> Dimethylbenzimidazole + D-Erythrose 4-phosphate + H2O (R09083, EC 1.13.11.79). Catalysed by 5,6-dimethylbenzimidazole synthase: MKAN_17050.

The pathway described above: Riboflavin metabolism - Mycobacterium kansasii ATCC 12478
KEGG pathway mkn00740
Class: Metabolism > Metabolism of cofactors and vitamins
